Carbohydrate-active enzymes of one genome, by CAZy family (locus or protein name [GenBank protein]).
Glycoside Hydrolases (GH) in 5 proteins; GlycosylTransferases (GT) in 5 proteins; Carbohydrate-Binding Modules (CBM) in 7 proteins

GH23 (1): KD998_00205 [QUJ53651.1]
GH23+CBM50+CBM50 (1): KD998_03110 [QUJ53254.1]
GH57 (2): KD998_01775 [QUJ53922.1]; KD998_00755 [QUJ53749.1]
GH63 (1): KD998_04615 [QUJ53520.1]
GT26 (1): KD998_01405 [QUJ53859.1]
GT28 (1): KD998_02600 (MurG) [QUJ54063.1]
GT51 (1): KD998_03535 [QUJ53325.1]
GT119 (2): KD998_02480 (RodA) [QUJ54045.1]; KD998_01920 (FtsW) [QUJ53947.1]
CBM50 (4): KD998_00200 [QUJ53650.1]; KD998_03540 [QUJ54116.1]; KD998_00795 [QUJ53757.1]; KD998_01310 [QUJ53844.1]
CBM50+CBM50 (2): KD998_02195 [QUJ53997.1]; KD998_04295 [QUJ53465.1]

Name of this entry: Treponema pallidum Dublin21Be.